# Iqsec2
Organism: Mus musculus (translated from human by orthology)
Evidence: text mining, prediction, high-throughput screens or automatic expansion of pathway diagrams; not curated as such by hand
Identifier: E9QAD8

Text-mined or predicted regulation:
1. Transcription factors without a cited paper, each regulates transcription of Iqsec2: Creb3l1, Prdm14, Zeb2 [ReMap, DoRothEA confidence D]; Ctcf [PAZAR, ReMap, DoRothEA confidence B]; Egr1, Esr1, Fos, Foxa1, Gata2, Gata3, Hnf4a, Stat1 [PAZAR, DoRothEA confidence D]; Znf263 [ENCODE-proximal, PAZAR, ReMap, DoRothEA confidence B]